Organism: Selaginella moellendorffii
Source: MapMan bin assignment (PLAZA 5.0)

Photoreceptor (4):
SMO116G0377, SMO172G0045, SMO367G0488, SMO356G0308

Transcriptional regulator (3):
SMO115G0030, SMO347G0123, SMO353G0192

MapMan bin: External stimuli response > light > UV-A/blue light > cryptochrome-mediated photoperception
Identifier: 26.1.2.1
Parent bin: External stimuli response > light > UV-A/blue light
Child terms with annotated genes: External stimuli response > light > UV-A/blue light > cryptochrome-mediated photoperception > cryptochrome photoreceptor (CRY) (4); External stimuli response > light > UV-A/blue light > cryptochrome-mediated photoperception > transcriptional regulator (CIB) (3)
